7,8-dihydroneopterin triphosphate biosynthesis in Polynucleobacter arcticus

Class: Cofactor biosynthesis. Proteins placed by automatic annotation (unreviewed entries).

Sub-pathway: 7,8-dihydroneopterin triphosphate from GTP
Step 1 of 1: GTP cyclohydrolase I (EC 3.5.4.16). Genes: DN92_02295 (A0A6M9PBA1), DN92_01545 (A0A6M9PKM9)
  GTP + H2O = 7,8-dihydroneopterin 3'-triphosphate + formate + H(+) [RHEA:17473]
